# LOC100365839
Organism: Rattus norvegicus (translated from human by orthology)
Identifier: M0R6L4

Regulation collected from pathway and interaction resources:
- A6HJQ8 acts on LOC100365839 [PhosphoPoint, SPIKE; PMID 14743216, 17145710]
- Signalling regulators without a cited paper, each activates LOC100365839: A0A8I6G5P0, Eif1, Eif1-ps8, Eif1a, Eif1ax, Eif5, Eif5b, Eif6, Rps6kb1 [Wang]
- Signalling regulators without a cited paper, each acts on LOC100365839: Akt1 [PhosphoSite]
- A6JL60 induces transcription of LOC100365839 [TRRUST, DoRothEA confidence D; PMID 12463423]
- Gabpb2 regulates transcription of LOC100365839 [TRRUST; PMID 12463423]
- Sp1 (Transcription factor Sp1) induces transcription of LOC100365839 [ExTRI, RegNetwork, TRED, TRRUST, DoRothEA confidence A; PMID 12463423]
- Tal1 represses transcription of LOC100365839 [Pavlidis2021; PMID 16621969]
- Binding partners, no direction known: A0A8J8YIF6 [HINT, Wang; PMID 23636399, 25901680, 25957688, 27665925, 29143818, 31080011, 31160784, 32268098, 32680882, 32687489, 33009412, 33961781, 36259929, 36302773, 37020024, 37992713, 38227611]; A6KHC9 [HPRD, SPIKE; PMID 16169070]; AABR07072440.1 [HINT, Wang; PMID 23636399, 25901680, 25957688, 27665925, 29143818, 31080011, 31160784, 32268098, 32680882, 32687489, 33009412, 33961781, 36259929, 36302773, 37020024, 37992713, 38227611]; Atf7ip [HPRD, SPIKE; PMID 15231748]; Ccdc50 [HPRD, SPIKE; PMID 16169070]; Ddit3 [HPRD, SPIKE; PMID 10713066, 16189514]; Ddx21 [HINT, SPIKE; PMID 33961781, 35271311, 17353931]; Edem2 [HPRD, SPIKE; PMID 16169070]; Eif2s1 [HINT, Wang; PMID 37802027]; Eif3a [HINT, Wang; PMID 32680882, 32883864, 33289941, 35489072, 37802027, 38287194, 38641729]; Hsp90aa1 [HPRD, IntAct, Lit-BM-17, SPIKE; PMID 16169070, 25416956, 16263121]; Lyar [HINT, SPIKE; PMID 17353931, 33961781]; Parp1 [BioGRID, HPRD; PMID 11790116]; Rpl11 [HINT, Wang; PMID 33961781, 35271311]; Rpl19 [HINT, Wang; PMID 33961781, 35271311]; Rpl30 [HINT, Wang; PMID 31160784]; Rpl4-ps1 [HINT, Wang; PMID 33961781, 35271311]; Rpl7a [HINT, Wang; PMID 23636399, 25901680, 25957688, 27665925, 29143818, 31080011, 31160784, 32268098, 32680882, 32687489, 33009412, 33961781, 36259929, 36302773, 37020024, 37992713, 38227611]; Rpl8 [HINT, Wang; PMID 25901680, 31080011, 31160784, 32268098, 32680882, 33009412, 33961781, 36259929, 37992713, 38227611]; Rps11 [HINT, Wang; PMID 28723557, 33961781, 35271311]; Rps14 [HINT, IntAct, Wang; PMID 23636399, 25901680, 25957688, 26155016, 27665925, 28723557, 28732596, 29143818, 29401259, 29875412, 31080011, 31160784, 32268098, 32680882, 32687489, 32744497, 32883864, 32908316, 32995777, 33009412, 33208940, 33289941, 33908345, 33961781, 34516797, 35489072, 35732735, 36259929, 36321656, 36951107, 37020024, 37733586, 37802027, 37992713, 38227611, 38287194, 38641729, 30021884]; Rps16 [HINT, Wang; PMID 33961781, 35271311]; Rps17 [HINT, Wang; PMID 23636399, 25901680, 25957688, 26155016, 27665925, 28723557, 28732596, 29143818, 29401259, 29875412, 31080011, 31160784, 32268098, 32680882, 32687489, 32744497, 32883864, 32908316, 32995777, 33009412, 33208940, 33289941, 35489072, 35732735, 36259929, 36302773, 36951107, 37020024, 37733586, 37802027, 37992713, 38227611, 38287194, 38641729]; Rps26l6 [HINT, Wang; PMID 23636399, 25901680, 25957688, 26155016, 27665925, 28723557, 28732596, 29143818, 29875412, 31080011, 31160784, 32268098, 32680882, 32687489, 32744497, 32883864, 32908316, 32995777, 33009412, 33208940, 33289941, 33908345, 35489072, 35732735, 36259929, 36951107, 37020024, 37733586, 37802027, 37992713, 38227611, 38287194, 38641729]; Sod2 [HPRD, SPIKE; PMID 16169070]; Toe1 [HPRD, SPIKE; PMID 16169070]